Organism: Solanum tuberosum
Source: MapMan bin assignment (Mercator4 v7, UniTato)

Genes assigned to this bin (2):
- Soltu.DM.08G002150
- Soltu.DM.08G018520

MapMan bin: RNA processing > spliceosome-mediated pre-mRNA splicing > spliceosome-associated non-snRNP factor activities > RNA splicing factor *(RSZ21/22)
Identifier: 15.1.6.5
Parent bin: RNA processing > spliceosome-mediated pre-mRNA splicing > spliceosome-associated non-snRNP factor activities
